EMBL GEMs Lentibacillus halodurans CGMCC 1 3702: Oxidative Phosphorylation
Organism: Lentibacillus halodurans CGMCC 1 3702
12 reactions and 15 genes.
The model file names no subsystems; reactions are grouped by the subsystem or pathway that their identifiers have in BiGG, VMH, KEGG or MetaCyc, so a group may be only a fragment of its pathway.

reaction | equation | compartment | EC | gene rule | PMID
G3PD5: Glycerol-3-phosphate dehydrogenase (ubiquinone-8) | Glycerol 3-phosphate + Ubiquinone-8 -> Dihydroxyacetone phosphate + Ubiquinol-8 | cytosol | - | WP_090235893.1 | -
G3PD6: Glycerol-3-phosphate dehydrogenase (menaquinone-8) | Glycerol 3-phosphate + Menaquinone 8 -> Dihydroxyacetone phosphate + Menaquinol 8 | cytosol | - | WP_090235893.1 | -
G3PD7: Glycerol-3-phosphate dehydrogenase (demethylmenaquinone-8) | 2-Demethylmenaquinone 8 + Glycerol 3-phosphate -> 2-Demethylmenaquinol 8 + Dihydroxyacetone phosphate | cytosol | 1.1.99.5 | WP_090235893.1 | -
GLCDpp: Glucose dehydrogenase (ubiquinone-8 as acceptor) (periplasm) | Ubiquinone-8 [cytosol] + D-Glucose [periplasm] + H2O [periplasm] -> Ubiquinol-8 [cytosol] + D-Gluconate [periplasm] + H+ [periplasm] | several | - | WP_090236471.1 | -
L_LACD2: L-Lactate dehydrogenase (ubiquinone) | L-Lactate + Ubiquinone-8 -> Pyruvate + Ubiquinol-8 | cytosol | 1.1.2.3 | WP_090233828.1 and WP_090233830.1 and WP_090233833.1 | -
L_LACD3: L-Lactate dehydrogenase (menaquinone) | L-Lactate + Menaquinone 8 -> Menaquinol 8 + Pyruvate | cytosol | 1.1.2.3 | WP_090233828.1 and WP_090233830.1 and WP_090233833.1 | -
NADH10: NADH dehydrogenase (menaquinone-8 & 0 protons) | H+ + Menaquinone 8 + NADH -> Menaquinol 8 + NAD+ | cytosol | - | WP_090235420.1 | -
NADPHQR2: NADPH Quinone Reductase (Ubiquinone-8) | H+ + NADPH + Ubiquinone-8 -> NADP+ + Ubiquinol-8 | cytosol | - | WP_090237444.1 | -
NADPHQR3: NADPH Quinone Reductase (Menaquinone-8) | H+ + Menaquinone 8 + NADPH -> Menaquinol 8 + NADP+ | cytosol | - | WP_090235420.1 | -
NO3R1: Nitrate reductase (Ubiquinol-8) | 2 H+ [cytosol] + Nitrate [cytosol] + Ubiquinol-8 [cytosol] -> H2O [cytosol] + Nitrite [cytosol] + Ubiquinone-8 [cytosol] + 2 H+ [extracellular space] | several | - | - | -
QRr | H+ + NADPH + Ubiquinone -> NADP+ + Ubiquinol | cytosol | - | WP_090233754.1 | -
TRDR: Thioredoxin reductase (NADPH) | H+ + NADPH + Oxidized thioredoxin -> NADP+ + Reduced thioredoxin | cytosol | 1.8.1.9 | WP_090232524.1 or WP_090233450.1 or WP_090234453.1 or WP_090234814.1 or WP_090236409.1 or WP_090237760.1 or WP_090241264.1 | -